Organism: Kineobactrum sediminis. Proteins placed by automatic annotation (unreviewed entries).

Sub-pathway: KDO(2)-lipid A from CMP-3-deoxy-D-manno-octulosonate and lipid IV(A)
Step 3 of 4: Kdo2-lipid IVA acyltransferase (EC 2.3.1.241). Genes: lpxL (CWI75_04810, A0A2N5Y5X6)
  an alpha-Kdo-(2->4)-alpha-Kdo-(2->6)-lipid IVA + a fatty acyl-[ACP] = an alpha-Kdo-(2->4)-alpha-Kdo-(2->6)-(acyl)-lipid IVA + holo-[ACP] [RHEA:69396]

Not placed at a step:
Other members. Genes: acpP (CWI75_10105, A0A2N5Y172)

Pathway: KDO(2)-lipid A biosynthesis (glycolipid biosynthesis) in Kineobactrum sediminis.
